GDP-L-fucose biosynthesis via de novo pathway in Neolentinus lepideus HHB14362 ss-1

Class: Nucleotide-sugar biosynthesis. Proteins placed by automatic annotation (unreviewed entries).

Other members. Genes: NEOLEDRAFT_1137318 (A0A165QVZ3)
